Organism: Lonchura striata. Proteins placed by automatic annotation (unreviewed entries).

Sub-pathway: isopentenyl diphosphate from (R)-mevalonate
Step 1 of 3: mevalonate kinase (EC 2.7.1.36). Genes: MVK (RLOC_00014449, A0A218V514)
  (R)-mevalonate + ATP = (R)-5-phosphomevalonate + ADP + H(+) [RHEA:17065]
Step 2 of 3: phosphomevalonate kinase (EC 2.7.4.2). Genes: PMVK (RLOC_00007054, A0A218UP14)
  (R)-5-phosphomevalonate + ATP = (R)-5-diphosphomevalonate + ADP [RHEA:16341]

Pathway: isopentenyl diphosphate biosynthesis via mevalonate pathway (isoprenoid biosynthesis) in Lonchura striata.
